# Nitrogen metabolism - Nordella sp. HKS 07
KEGG pathway noh00910
Organism: Nordella sp. HKS 07 (Prokaryotes > Bacteria > Alphaproteobacteria > Nordella)
Derived from the reference map by orthology, which does not show that the pathway is active here.
Class: Metabolism > Energy metabolism

The biological process of the nitrogen cycle is a complex interplay among different microorganisms catalyzing different reactions, where nitrogen is found in various oxidation states ranging from +5 in nitrate to -3 in ammonia. The core nitrogen cycle involves four reduction pathways and two oxidation pathways. Nitrogen fixation is the process of reducing atmospheric molecular nitrogen to ammonia, a biologically useful reduced form incorporated into amino acids and other vital compounds. The ability of fixing atmospheric nitrogen by the nitrogenase enzyme complex is present in restricted prokaryotes (diazotrophs). The other reduction pathways are assimilatory nitrate reduction and dissimilatory nitrate reduction both for conversion to ammonia, and denitrification. Denitrification is a respiration in which nitrate or nitrite is reduced as a terminal electron acceptor under low oxygen or anoxic conditions, producing gaseous nitrogen compounds (N2, NO and N2O) to the atmosphere. The two oxidation pathways are nitrification and anaerobic ammonium oxidation (anammox). Nitrification is the oxidation of ammonia (NH3) with oxygen into nitrite followed by the oxidation of nitrite into nitrate. The first step is performed by ammonia-oxidizing microorganisms (e.g., Nitrosomonas and Nitrosococcus) and the second step by nitrite-oxidizing microorganisms (e.g., Nitrobacter). Anammox is a biochemical process of oxidizing ammonium (NH4+) into dinitrogen gas (N2) using nitrite as an electron acceptor. It occurs in the anammoxosome, a membrane bound compartment inside the cytoplasm, of anammox bacteria (e.g., Planctomycetes).

Dissimilatory nitrate reduction, nitrate => ammonia (module M00530, partly present):
Step 1: Nitrate => Nitrite. Nitrite + Acceptor + H2O <=> Nitrate + Reduced acceptor (R00798, EC 1.7.99.-). Catalysed by nitrate reductase / nitrite oxidoreductase, alpha subunit: G5V57_02415; nitrate reductase / nitrite oxidoreductase, beta subunit: narH (G5V57_02420); nitrate reductase gamma subunit: narI (G5V57_02430); nitrate reductase (cytochrome): napA (G5V57_21555); nitrate reductase (cytochrome), electron transfer subunit: G5V57_21560. Alternatively: Nitrate + Hydroquinone <=> Nitrite + Quinone + H2O (R09497, EC 1.7.5.1). Catalysed by nitrate reductase / nitrite oxidoreductase, alpha subunit: G5V57_02415; nitrate reductase / nitrite oxidoreductase, beta subunit: narH; nitrate reductase gamma subunit: narI. Alternatively: 2 Ferrocytochrome + Nitrate <=> 2 Ferricytochrome + Nitrite + H2O (R03071, EC 1.9.6.1). Catalysed by nitrate reductase (cytochrome): napA.
Step 2: Nitrite => Ammonia. Reaction R00787 or R05712. No gene is listed for this step.

Further reactions:
- Ammonia => L-Glutamine. ATP + L-Glutamate + Ammonia <=> ADP + Orthophosphate + L-Glutamine (R00253, EC 6.3.1.2). Catalysed by glutamine synthetase: G5V57_04205, G5V57_04280, glnT (G5V57_07095), G5V57_17810, G5V57_19465, G5V57_22240, G5V57_22845, glnA (G5V57_25660).
- L-Glutamate <=> Ammonia. L-Glutamate + NAD+ + H2O <=> 2-Oxoglutarate + Ammonia + NADH + H+ (R00243, EC 1.4.1.2). Catalysed by glutamate dehydrogenase: G5V57_05840.
- L-Glutamate <=> Ammonia. L-Glutamate + NADP+ + H2O <=> 2-Oxoglutarate + Ammonia + NADPH + H+ (R00248, EC 1.4.1.13). Catalysed by glutamate synthase (NADPH) large chain: gltB (G5V57_03880); glutamate synthase (NADPH) small chain: G5V57_03890.
- L-Glutamine => L-Glutamate. 2 L-Glutamate + NADP+ <=> L-Glutamine + 2-Oxoglutarate + NADPH + H+ (R00114, EC 1.4.1.13). Catalysed by glutamate synthase (NADPH) large chain: gltB; glutamate synthase (NADPH) small chain: G5V57_03890.
- CO2 => HCO3-. HCO3- + H+ <=> CO2 + H2O (R10092, EC 4.2.1.1). Catalysed by carbonic anhydrase: G5V57_00375, G5V57_06565.
- 2-Nitropropane => Nitrite. Ethylnitronate + Oxygen + Reduced FMN <=> Acetaldehyde + Nitrite + FMN + H2O (R00025, EC 1.13.12.16). Catalysed by nitronate monooxygenase: G5V57_10520.

Other genes on the map:
- G5V57_02410: MFS transporter, NNP family, nitrate/nitrite transporter [K02575]

Compounds on the reference map, across all species:
Oxygen; CO2; Ammonia; L-Glutamate; Formate; L-Glutamine; Nitrite; Carbamoyl phosphate; Hydroxylamine; Nitrate; HCO3-; Formamide; Nitric oxide; Nitrogen; Nitrile; Nitrous oxide; Cyanate; Carbamate; Hydrazine; Nitroalkane

Related pathways:
- Arginine biosynthesis; Alanine, aspartate and glutamate metabolism; Cyanoamino acid metabolism; Glyoxylate and dicarboxylate metabolism; Methane metabolism; Other carbon fixation pathways
